A KEGG organism pathway
Organism: Ogataea parapolymorpha (Eukaryotes > Fungi > Ascomycetes > Pichiomycetes)
Derived from the reference map by orthology, which does not show that the pathway is active here.

Reactions
* L-Cysteine => 3-Sulfino-L-alanine. L-Cysteine + Oxygen <=> 3-Sulfino-L-alanine (R00893, EC 1.13.11.20). Catalysed by cysteine dioxygenase: HPODL_00800.
* L-Cysteate => Taurine. L-Cysteate <=> Taurine + CO2 (R01682, EC 4.1.1.15). Catalysed by glutamate decarboxylase: HPODL_04307, HPODL_04652.
* L-Glutamate => 2-Oxoglutarate. L-Glutamate + NAD+ + H2O <=> 2-Oxoglutarate + Ammonia + NADH + H+ (R00243, EC 1.4.1.2). Catalysed by glutamate dehydrogenase: HPODL_03867.
* Taurine => 5-L-Glutamyl-taurine. (5-L-Glutamyl)-peptide + Taurine <=> Peptide + 5-L-Glutamyl-taurine (R01687, EC 2.3.2.2). Catalysed by gamma-glutamyltranspeptidase / glutathione hydrolase: HPODL_01762, HPODL_00452.
* 3-Sulfino-L-alanine => Hypotaurine. 3-Sulfino-L-alanine <=> Hypotaurine + CO2 (R02466, EC 4.1.1.15). Catalysed by glutamate decarboxylase: HPODL_04307, HPODL_04652.

Compounds on the reference map, across all species
Pyruvate; Acetyl-CoA; L-Glutamate; 2-Oxoglutarate; Acetate; L-Alanine; Acetaldehyde; Sulfite; L-Cysteine; Acetyl phosphate; Taurine; L-Cysteate; Hypotaurine; Sulfoacetaldehyde; 3-Sulfino-L-alanine; Cysteamine; Taurocyamine; N-Phosphotaurocyamine; Taurocholate; 2-Hydroxyethanesulfonate; 5-L-Glutamyl-taurine; Aminoacetaldehyde; Sulfoacetate; Sulfoacetyl-CoA

The pathway described above: Taurine and hypotaurine metabolism - Ogataea parapolymorpha
KEGG pathway opa00430
Class: Metabolism > Metabolism of other amino acids

Related pathways
* Cysteine and methionine metabolism; Cyanoamino acid metabolism; Glutathione metabolism; Pyruvate metabolism; Sulfur metabolism
